[NiFe] hydrogenase maturation in Mycolicibacterium aromaticivorans JS19b1 = JCM 16368

Class: Protein modification. Proteins placed by automatic annotation (unreviewed entries).

Member. Genes: Y900_003910 (A0A064CBU4)
  C-terminal L-cysteinyl-[HypE protein] + carbamoyl phosphate + ATP + H2O = C-terminal S-carboxamide-L-cysteinyl-[HypE protein] + AMP + phosphate + diphosphate + H(+) [RHEA:55636]
